Organism: Brassica rapa
Source: PlantRegMap

Genes with the motif in their promoter (1143):
LOC103848964, LOC103840639, LOC103835036, LOC103845032, LOC103858437, LOC103873938, LOC103829946, LOC103865792, LOC103869391, LOC103872175, LOC103843761, LOC103863457, LOC103836932, LOC103868838, TRNAP-UGG, LOC103851041, LOC103848606, LOC103852979, TRNAS-AGA, LOC103858009, LOC103868546, LOC103853556, LOC103842576, LOC103827975, LOC103871493,
LOC103830350, LOC103848419, LOC103847460, LOC103856845, LOC103832655, LOC103829921, LOC103832358, LOC103863503, LOC103830689, LOC103870283, LOC103845977, LOC103869710, LOC103871873, LOC103873829, LOC103852367, LOC103854284, LOC103842868, LOC103843240, LOC103843317, LOC103843046, LOC103848328, LOC103858720, LOC103835279, LOC103831347, LOC103840112,
LOC103863138, LOC103852421, LOC103857982, LOC103871392, LOC103855717, LOC103838160, LOC103867080, LOC103860830, LOC103867583, LOC103828136, LOC103858090, LOC103851658, LOC103845160, LOC103833543, LOC103843044, LOC103861807, LOC103849397, LOC103838413, LOC103843416, LOC103861299, LOC103852661, LOC103841489, LOC103836983, LOC103873422, LOC103850049,
LOC103871781, LOC103857525, LOC103841936, LOC103837920, LOC103866845, LOC103853494, LOC103870636, LOC103841495, LOC103828367, LOC103858183, LOC103851530, LOC103872224, LOC103872198, LOC103852679, LOC103847455, LOC103860909, LOC103870516, LOC103830436, LOC103858101, LOC103836130, LOC103828930, LOC103842838, LOC103848755, LOC103848916, LOC103862536,
LOC103839608, LOC103837703, LOC103849548, LOC103873597, LOC103861025, LOC103835584, LOC103847477, LOC103853897, LOC103833787, LOC103848465, LOC103840900, LOC103832134, LOC103861829, LOC103840422, LOC103856551, LOC103833824, LOC103841679, LOC103843962, LOC103832658, LOC103874284, LOC103873129, LOC103837864, LOC103839739, LOC103861808, LOC103851870,
LOC103850399, LOC103834974, LOC103857664, LOC103843726, LOC103867876, LOC103869537, LOC103845308, LOC103832384, LOC103866106, LOC103847004, LOC103866317, LOC103840941, LOC103852631, LOC103829505, LOC103875106, LOC103869374, LOC103862711, LOC103857957, LOC103870661, LOC103847101, LOC103851287, LOC103869628, LOC103859499, LOC103856566, LOC103851293,
LOC103844854, LOC103872480, LOC103853836, LOC103842380, LOC103832857, LOC103841834, LOC103868405, LOC103843793, LOC103831910, LOC103835663, LOC103844859, LOC103830612, LOC103842073, LOC103852010, LOC103849903, LOC103840725, LOC103832871, LOC103864579, LOC103841704, LOC103829962, LOC103859016, LOC103859014, LOC103873369, LOC103839619, LOC103853146,
LOC103855182, LOC103863284, LOC103833598, LOC103854023, LOC103854172, LOC103854006, LOC103833627, LOC103865123, LOC103828839, LOC103841967, LOC103842351, LOC103875265, LOC103868152, LOC103852483, LOC103858885, LOC103868077, LOC103849086, TRNAK-CUU, LOC103864966, LOC103852318, LOC103843966, LOC103853559, LOC103844049, LOC103856574, LOC103865759,
LOC103847061, LOC103843972, LOC103869493, LOC103837163, LOC103860192, LOC103842742, LOC103847389, LOC103853078, LOC103857487, LOC103869563, LOC103839483, TRNAI-AAU, LOC103835159, LOC103839960, LOC103830463, LOC103833548, LOC103835849, LOC103842645, LOC103870423, LOC103860566, LOC103855027, LOC103854932, LOC103851963, LOC103828977, LOC103845739,
LOC103860043, LOC103854904, LOC103842863, LOC103872714, LOC103842251, LOC103840304, LOC103829161, LOC103854532, LOC103837917, LOC103864097, LOC103851321, LOC103834950, LOC103843037, LOC103844158, LOC103873253, LOC103856943, LOC103870307, LOC103829020, LOC103860408, LOC103870827, LOC103850121, LOC103866989, LOC103870218, LOC103858563, LOC103874185,
LOC103867576, LOC103863312, LOC103872973, LOC103859774, LOC103862290, LOC103850297, LOC103859762, LOC103864256, LOC103871251, LOC103843209, LOC103862849, LOC103840662, LOC103860828, LOC103859556, LOC103855225, LOC103852198, LOC103830561, LOC103839918, LOC103855005, LOC103868354, LOC103861304, LOC103832153, LOC103842376, LOC103859299, LOC103860575,
LOC103857384, LOC103838101, LOC103864792, LOC103831099, LOC103829818, LOC103842377, LOC103856316, LOC103855850, LOC103843310, LOC103867875, LOC103849166, LOC103852224, LOC103844958, LOC103870114, LOC103856616, LOC103851376, LOC103866566, LOC103843534, LOC103853910, LOC103866191, LOC103852677, LOC103875362, LOC103839670, LOC103866624, LOC103864004,
LOC103836015, LOC103849379, LOC103844111, LOC103864104, LOC103865029, LOC103858741, LOC103829112, LOC103846160, LOC103846606, LOC103866902, LOC103850639, LOC103831827, LOC103866561, LOC103851934, LOC103831914, LOC103836054, LOC103854503, LOC103858862, LOC103871842, LOC103827831, LOC103850316, LOC103838578, LOC103844939, LOC103839854, LOC103865330,
LOC103858903, LOC103841799, LOC103863467, LOC103869211, LOC103828592, LOC103866102, LOC103837261, LOC103828610, LOC103848923, LOC103849568, LOC103855577, LOC103860478, LOC103839193, LOC103854953, LOC103844552, LOC103835115, LOC103868063, LOC103853594, LOC103873254, LOC103831365, LOC103872348, LOC103831353, LOC103846872, LOC103846922, LOC103831670,
LOC103860530, LOC103859933, LOC103830810, LOC103829145, LOC103864793, LOC103861647, LOC103873971, LOC103874556, LOC103873685, LOC103869010, LOC103863856, LOC103834662, LOC103841605, LOC103862021, LOC103855869, LOC103834508, LOC103853633, LOC103829806, LOC103832601, LOC103863523, LOC103849638, LOC103835056, LOC103855779, LOC103843493, LOC103832320,
LOC103856909, LOC103856835, LOC103829058, LOC103856808, LOC103839937, LOC103859431, LOC103873217, LOC103835328, LOC103855932, LOC103872671, LOC103864117, LOC103846736, LOC103869513, LOC103866534, LOC103851497, LOC103856390, LOC103852062, LOC103838532, LOC103865176, LOC103830437, LOC103830120, LOC103855738, LOC103834456, LOC103828084, LOC103837095,
LOC103846182, LOC103871714, LOC103840394, LOC103871472, LOC103864449, LOC103833121, LOC103828394, LOC103858751, LOC103829983, LOC103834053, LOC103845297, LOC103857121, LOC103831333, LOC103863665, LOC103851975, LOC103860368, LOC103829579, LOC103867496, LOC103849555, LOC103859690, LOC103852887, LOC103827607, LOC103839772, LOC103845940, LOC103845570,
LOC103853103, LOC103859555, LOC103866025, LOC103860260, LOC103859616, LOC103840754, LOC103838823, LOC103837682, LOC103847331, LOC103853185, LOC103843206, LOC103840016, LOC103873828, LOC103860120, LOC103866137, LOC103841071, LOC103842160, LOC103851032, LOC103846471, LOC103841290, LOC103872550, LOC103837300, LOC103835252, LOC103838571, LOC103838331,
LOC103861968, LOC103832485, LOC103873204, LOC103868739, LOC103857326, LOC103867491, LOC103838169, LOC103868300, LOC103855985, LOC103831611, LOC103840430, LOC103868631, LOC103874199, LOC103846927, LOC103844089, LOC103859684, LOC103829190, LOC103842198, LOC103841941, LOC103848716, LOC103845124, LOC103870024, LOC103858760, LOC103830860, LOC103835981,
LOC103865822, LOC103852857, LOC103871040, LOC103844583, LOC103849759, LOC103841301, LOC103842524, LOC103870545, LOC103827839, LOC103844858, LOC103860318, LOC103860026, LOC103871727, LOC103870203, TRNAR-ACG, LOC103847348, LOC103844670, LOC103842789, LOC103834269, LOC103863379, LOC103849881, LOC103868531, LOC103844024, LOC103871229, LOC103834992,
LOC103843556, LOC103832486, LOC103846622, LOC103858132, LOC103850455, LOC103830104, LOC103830571, LOC103874283, LOC103834502, LOC103832575, LOC103868771, LOC103869499, LOC103850410, LOC103832861, LOC103872319, LOC103851820, LOC103842740, LOC103862838, LOC103841653, LOC103842806, LOC103857559, LOC103868427, LOC103859894, LOC103843554, LOC103849941,
LOC103866625, LOC103874676, LOC103864054, LOC103853782, LOC103856315, LOC103854519, LOC103833999, LOC103869251, LOC103850750, LOC103844168, LOC103834793, LOC103871770, LOC103869249, LOC103865250, LOC103869035, LOC103860029, LOC103869172, LOC103836850, LOC103866753, LOC103865862, LOC103841553, LOC103855737, LOC103870060, LOC103851662, LOC103852760,
LOC103872000, LOC103835283, LOC103834091, LOC103868722, LOC103859493, LOC103859301, LOC103870315, LOC103860563, LOC103832587, LOC103840638, LOC103854537, LOC103854180, LOC103846271, LOC103855228, LOC103838206, LOC103860247, LOC103837721, LOC103863413, LOC103870018, LOC103869153, LOC103852387, LOC103833658, LOC103848520, LOC103842739, LOC103863886,
LOC103857366, LOC103844288, LOC103834616, LOC103832248, LOC103859708, LOC103827711, LOC103839976, LOC103874136, LOC103850462, LOC103829909, LOC103841735, LOC103865420, LOC103833294, LOC103837734, LOC103836950, LOC103831240, LOC103855043, LOC103860063, LOC103854533, LOC103857939, LOC103843974, LOC103833314, LOC103860503, LOC103856798, LOC103859210,
LOC103837613, LOC103858496, LOC103858018, LOC103827994, LOC103861992, LOC103844823, LOC103863880, LOC103856448, LOC103864185, LOC103846522, LOC103855299, LOC103856052, LOC103855884, LOC103831899, LOC103838237, LOC103839517, LOC103866138, LOC103867881, LOC103840613, LOC103860604, LOC103864258, LOC103842006, LOC103831187, LOC103864194, LOC103837012,
LOC103848475, LOC103866348, LOC103868664, LOC103872374, LOC103863663, LOC103874087, LOC103853008, LOC103857596, LOC103836389, LOC103875289, LOC103831008, LOC103859877, LOC103866314, LOC103865745, LOC103846549, LOC103874775, LOC103859617, LOC103850535, LOC103838316, LOC103860481, LOC103871829, LOC103855644, LOC103830814, LOC103838983, LOC103869477,
LOC103845896, LOC103847463, LOC103871966, LOC103868144, LOC103859934, LOC103859850, LOC103866773, LOC103829715, LOC103833196, LOC103832528, LOC103828696, LOC103864602, LOC103867464, LOC103846143, LOC103871235, LOC103874209, LOC103844449, LOC103855398, LOC103850205, LOC103843351, LOC103856479, TRNAS-GCU, LOC103839182, LOC103835114, LOC103834634,
LOC103838996, LOC103827597, LOC103840666, LOC103861314, LOC103837915, LOC103841408, LOC103847805, LOC103851521, LOC103847213, LOC103847251, LOC103838107, LOC103856575, LOC103831740, LOC103837914, LOC103865707, LOC103870683, LOC103850658, LOC103863031, LOC103837659, LOC103837829, LOC103856737, LOC103830356, LOC103849824, LOC103862352, LOC103829244,
LOC103846243, LOC103867182, LOC103860101, LOC103844669, LOC103867758, LOC103842322, LOC103866278, LOC103873370, LOC103866332, LOC103857257, LOC103871908, LOC103841056, LOC103838747, LOC103858887, LOC103828846, LOC103835337, LOC103859200, LOC103854501, LOC103837292, LOC103830823, LOC103841169, LOC103830393, LOC103829555, LOC103832434, LOC103831806,
LOC103872035, LOC103864830, LOC103841264, LOC103846518, LOC103870367, LOC103871617, LOC103837219, LOC103850794, LOC103867852, LOC103861834, LOC103859209, LOC103842643, LOC103830954, LOC103854882, LOC103860862, LOC103853356, LOC103829128, LOC103866627, LOC103848881, LOC103843785, LOC103843922, LOC103832562, LOC103867159, LOC103844193, LOC103867650,
LOC103858152, LOC103840750, LOC103845070, LOC103852025, LOC103837240, LOC103861973, LOC103840064, LOC103859920, LOC103833628, LOC103867625, LOC103857881, LOC103859175, LOC103842607, LOC103840664, LOC103861435, TRNAN-GUU, LOC103847574, LOC103866918, LOC103854752, LOC103829346, LOC103867886, LOC103869082, LOC103861372, LOC103873831, LOC103857852,
LOC103869324, LOC103867989, LOC103874866, LOC103843034, LOC103859810, LOC103829021, LOC103836021, LOC103861739, LOC103865713, LOC103850442, LOC103850115, LOC103871255, LOC103835904, LOC103835916, LOC103871702, LOC103832031, LOC103853464, LOC103832924, LOC103857656, LOC103841767, LOC103845513, LOC103841937, LOC103860142, LOC103862055, LOC103868158,
LOC103875185, LOC103858016, LOC103864073, LOC103843969, LOC103851754, LOC103836988, LOC103871157, LOC103856576, LOC103854163, LOC103844048, LOC103872322, LOC103858611, LOC103860705, LOC103836587, LOC103841494, LOC103838022, LOC103861363, LOC103861016, LOC103839785, LOC103839142, LOC103835741, LOC103831614, LOC103860391, LOC103854954, LOC103850810,
LOC103839173, LOC103851607, LOC103863165, LOC103845517, LOC103834742, LOC103846324, LOC103870954, LOC103837798, LOC103850908, LOC103869222, LOC103832723, LOC103872451, LOC103867460, LOC103873260, LOC103860568, LOC103873945, LOC103831892, LOC103857952, LOC103837182, LOC103863395, LOC103833684, LOC103841302, LOC103855558, LOC103867820, LOC103845227,
LOC103834051, LOC103854368, LOC103859298, LOC103849541, LOC103852866, LOC103844160, LOC103835408, LOC103847107, LOC103860996, LOC103845927, LOC103850823, LOC103845660, LOC103829559, LOC103861552, LOC103857811, LOC103830352, LOC103860330, LOC103862165, LOC103866736, LOC103841409, LOC103858782, LOC103829846, LOC103850879, LOC103846605, LOC103856977,
LOC103867399, LOC103842301, LOC103854806, LOC103833650, LOC103838666, LOC103871343, LOC103828900, LOC103860399, LOC103874009, LOC103862190, LOC103871768, LOC103859224, LOC103837355, LOC103852733, LOC103855992, LOC103836326, LOC103873582, LOC103874578, LOC103872950, LOC103831678, LOC103849383, LOC103834273, LOC103852133, LOC103859939, LOC103846877,
LOC103860975, LOC103842470, LOC103860137, LOC103865146, LOC103852463, LOC103843010, LOC103844208, LOC103868106, LOC103870517, LOC103830018, LOC103841882, LOC103833534, LOC103874354, LOC103829262, LOC103839381, LOC103833351, LOC103845395, LOC103830278, LOC103855949, LOC103857888, LOC103847090, LOC103873937, LOC103834808, LOC103851516, LOC103842862,
LOC103837305, LOC103831024, LOC103856805, LOC103860131, LOC103875000, LOC103865251, LOC103858321, LOC103873120, LOC103833100, LOC103829800, LOC103865219, LOC103854897, LOC103838030, LOC103837909, LOC103856666, LOC103862449, LOC103839321, LOC103859683, LOC103860512, LOC103874441, LOC103854320, LOC103843189, LOC103868734, LOC103861282, LOC103845900,
LOC103843347, LOC103843870, LOC103861787, LOC103838034, LOC103856137, LOC103867773, LOC103842865, LOC103863803, LOC103830271, LOC103832267, LOC103836037, LOC103840678, LOC103832725, LOC103860676, LOC103858860, LOC103844388, LOC103843689, LOC103844690, LOC103851577, LOC103834629, LOC103868642, LOC103862309, LOC103867498, LOC103859549, LOC103843049,
LOC103860864, LOC103854381, LOC103831901, LOC103866649, LOC103857193, LOC103860110, LOC103833506, LOC103832123, LOC103863956, LOC103831895, LOC103844460, LOC103841805, LOC103829565, LOC103832449, LOC103831557, LOC103829855, LOC103853930, LOC103850294, TRNAP-AGG, LOC103857597, LOC103830899, LOC103841680, LOC103874770, LOC103868064, LOC103836241,
LOC103840303, LOC103847106, LOC103857073, LOC103830477, LOC103827767, LOC103859295, LOC103863708, LOC103863411, LOC103865860, LOC103865726, LOC103860861, LOC103835070, LOC103833313, LOC103829871, LOC103857131, LOC103850125, LOC103848315, LOC103853941, LOC103837941, LOC103843079, LOC103830725, LOC103836451, LOC103841175, LOC103858368, LOC103840842,
LOC103872647, LOC103855464, LOC103852804, LOC103846398, LOC103863289, LOC103859573, LOC103860109, LOC103829784, LOC103832144, LOC103838646, LOC103861667, LOC103836036, LOC103866451, LOC103837614, LOC103869333, LOC103855312, LOC103846411, LOC103854283, LOC103873836, LOC103874309, LOC103837122, LOC103857515, LOC103843387, LOC103842558, LOC103849023,
LOC103867230, LOC103845659, LOC103872042, LOC103850405, LOC103843462, LOC103834187, LOC103859970, LOC103859548, LOC103850304, LOC103867904, LOC103829583, LOC103861988, LOC103871126, LOC103840734, LOC103850045, LOC103853361, LOC103847415, LOC103874104, LOC103840056, LOC103858351, LOC103830734, LOC103863872, LOC103840576, LOC103831555, LOC103861758,
LOC103859225, LOC103845921, LOC103861297, LOC103866230, LOC103844781, LOC103865122, LOC103838330, LOC103844798, LOC103867059, LOC103860750, LOC103830053, LOC103861434, LOC103837383, LOC103855670, LOC103860703, LOC103844592, LOC103844785, LOC103847604, LOC103873914, LOC103852029, LOC103873309, LOC103843245, LOC103829554, LOC103857449, LOC103861046,
LOC103875264, LOC103833932, LOC103840502, LOC103854120, LOC103855158, LOC103870316, LOC103841868, LOC103867298, LOC103842896, LOC103843559, LOC103834272, LOC103872641, LOC103838157, LOC103859207, LOC103832685, LOC103833952, LOC103838012, LOC103829377, LOC103862456, TRNAP-CGG, LOC103844112, LOC103853069, LOC103834278, LOC103859340, LOC103849623,
LOC103866742, LOC103838693, LOC103835854, LOC103854012, LOC103860987, LOC103841010, LOC103858658, LOC103856615, LOC103833551, LOC103849104, LOC103834023, TRNAE-CUC, LOC103829227, LOC103866231, LOC103841199, LOC103857620, LOC103843466, LOC103846676

Regulon: LOC103867943 targets
